Protein processing in endoplasmic reticulum - Halorhabdus utahensis
KEGG pathway hut04141
Organism: Halorhabdus utahensis (Prokaryotes > Archaea > Methanobacteriota > Halorhabdus)
Genes are placed on KEGG's reference pathway by orthology. The organism may not use every step.
Only part of this genome's gene assignments is listed here.
Class: Genetic Information Processing > Folding, sorting and degradation

## Genes
Huta_2790: translation initiation factor 2 subunit 1 [K03237]
Huta_0894: protein transport protein SEC61 subunit gamma and related proteins [K07342]
Huta_0186: AAA family ATPase, CDC48 subfamily [K13525]
Huta_1417: heat shock protein Hsp20 [K13993]
